# Phytohormone action > signalling peptides > NCRP (non-cysteine-rich-peptide) category > CLE-TDIF-peptide activity

Organism: Brassica napus
Source: MapMan bin assignment (PLAZA 5.0)

Phytohormone action > signalling peptides > NCRP (non-cysteine-rich-peptide) category > CLE-TDIF-peptide activity > TDIF-precursor polypeptide (8):
- C04p13840
- A05p10750
- C03p54280
- C04p64080
- A03p43930
- C07p11260
- A07p07470
- A04p26660

Phytohormone action > signalling peptides > NCRP (non-cysteine-rich-peptide) category > CLE-TDIF-peptide activity > TDIF-peptide receptor (PXY) (2):
C07p45190 A03p47080

Identifier: 11.10.1.9
Parent bin: Phytohormone action > signalling peptides > NCRP (non-cysteine-rich-peptide) category
Child terms with annotated genes: Phytohormone action > signalling peptides > NCRP (non-cysteine-rich-peptide) category > CLE-TDIF-peptide activity > TDIF-precursor polypeptide (8); Phytohormone action > signalling peptides > NCRP (non-cysteine-rich-peptide) category > CLE-TDIF-peptide activity > TDIF-peptide receptor (PXY) (2)
